One subsystem of EMBL GEMs Fibrella aestuarina BUZ 2, a genome-scale metabolic model of Fibrella aestuarina BUZ 2: 11 reactions and 19 genes.
The model file names no subsystems; reactions are grouped by the subsystem or pathway that their identifiers have in BiGG, VMH, KEGG or MetaCyc, so a group may be only a fragment of its pathway.

1. Glucose dehydrogenase (ubiquinone-8 as acceptor)
   Ubiquinone-8 [cytosol] + D-Glucose [extracellular space] + H2O [extracellular space] => Ubiquinol-8 [cytosol] + D-Gluconate [extracellular space] + H+ [extracellular space]
   Genes: WP_015329661.1

2. Glucose dehydrogenase (ubiquinone-8 as acceptor) (periplasm)
   Ubiquinone-8 [cytosol] + D-Glucose [periplasm] + H2O [periplasm] => Ubiquinol-8 [cytosol] + D-Gluconate [periplasm] + H+ [periplasm]
   Genes: WP_015329661.1 or WP_015331724.1 or WP_015333327.1

3. NADH dehydrogenase (menaquinone-8 & 0 protons)
   H+ + Menaquinone 8 + NADH => Menaquinol 8 + NAD+  (cytosol)
   Genes: WP_015330481.1 or WP_015333207.1

4. NADH dehydrogenase (ubiquinone-8 )
   H+ + NADH + Ubiquinone-8 => NAD+ + Ubiquinol-8  (cytosol)
   Genes: WP_015329427.1 or WP_015329525.1 or WP_015330481.1

5. NADPH Quinone Reductase (Ubiquinone-8)
   H+ + NADPH + Ubiquinone-8 => NADP+ + Ubiquinol-8  (cytosol)
   Genes: WP_015332467.1

6. NADPH Quinone Reductase (Menaquinone-8)
   H+ + Menaquinone 8 + NADPH => Menaquinol 8 + NADP+  (cytosol)
   Genes: WP_015333207.1

7. Nitrite Reductase (NADH), EC 1.7.1.4
   5 H+ + 3 NADH + Nitrite => 2 H2O + 3 NAD+ + Ammonium  (cytosol)
   Genes: WP_015333425.1 and WP_015333426.1

8. QRr
   H+ + NADPH + Ubiquinone => NADP+ + Ubiquinol  (cytosol)
   Genes: WP_015330150.1

9. Thioredoxin reductase (NADPH), EC 1.8.1.9
   H+ + NADPH + Oxidized thioredoxin => NADP+ + Reduced thioredoxin  (cytosol)
   Genes: WP_015329584.1 or WP_015332091.1 or WP_015333373.1 or WP_015333802.1 or WP_041257567.1 or WP_041258065.1 or (WP_015330548.1 and WP_015332091.1) or (WP_015332056.1 and WP_015332091.1) or (WP_015332091.1 and WP_015333373.1)

10. NADH dehydrogenase (demethylmenaquinone-8 & 0 protons)
   2-Demethylmenaquinone 8 + H+ + NADH => 2-Demethylmenaquinol 8 + NAD+  (cytosol)
   Genes: WP_015330481.1

11. Trimethylamine N-oxide reductase (demethylmenaquinol 8)
   2-Demethylmenaquinol 8 [cytosol] + H+ [extracellular space] + Trimethylamine N-oxide [extracellular space] => 2-Demethylmenaquinone 8 [cytosol] + H2O [extracellular space] + Trimethylamine [extracellular space]

Subsystem: Oxidative Phosphorylation